A KEGG organism pathway
Organism: Aromatoleum bremense (Prokaryotes > Bacteria > Betaproteobacteria > Aromatoleum)
Projected from a reference pathway through KEGG orthologs, so not all of it need apply to this organism.

Reaction sequence 1:
Step 1: L-Glutamate => N-Acetyl-L-glutamate. Acetyl-CoA + L-Glutamate <=> CoA + N-Acetyl-L-glutamate (R00259, EC 2.3.1.1). Catalysed by glutamate N-acetyltransferase / amino-acid N-acetyltransferase: argJ (pbN1_27110); amino-acid N-acetyltransferase: argA (pbN1_09880).
Step 2: N-Acetyl-L-glutamate => N-Acetyl-L-glutamate 5-phosphate. ATP + N-Acetyl-L-glutamate <=> ADP + N-Acetyl-L-glutamate 5-phosphate (R02649, EC 2.7.2.8). Catalysed by acetylglutamate kinase: argB (pbN1_28340).
Step 3: N-Acetyl-L-glutamate 5-phosphate => N-Acetyl-L-glutamate 5-semialdehyde. N-Acetyl-L-glutamate 5-semialdehyde + Orthophosphate + NADP+ <=> N-Acetyl-L-glutamate 5-phosphate + NADPH + H+ (R03443, EC 1.2.1.38). Catalysed by N-acetyl-gamma-glutamyl-phosphate reductase: argC (pbN1_09130).
Step 4: N-Acetyl-L-glutamate 5-semialdehyde => N-Acetylornithine. N-Acetylornithine + 2-Oxoglutarate <=> N-Acetyl-L-glutamate 5-semialdehyde + L-Glutamate (R02283, EC 2.6.1.11). Catalysed by acetylornithine/N-succinyldiaminopimelate aminotransferase: argD (pbN1_05240).
Step 5: N-Acetylornithine <=> L-Ornithine. N-Acetylornithine + L-Glutamate <=> L-Ornithine + N-Acetyl-L-glutamate (R02282, EC 2.3.1.35). Catalysed by glutamate N-acetyltransferase / amino-acid N-acetyltransferase: argJ.

Reaction sequence 2:
Step 1: Carbamoyl phosphate + L-Ornithine => L-Citrulline. Carbamoyl phosphate + L-Ornithine <=> Orthophosphate + L-Citrulline (R01398, EC 2.1.3.3). Catalysed by ornithine carbamoyltransferase: argF (pbN1_05230).
Step 2: L-Citrulline + L-Aspartate => N-(L-Arginino)succinate. ATP + L-Citrulline + L-Aspartate <=> AMP + Diphosphate + N-(L-Arginino)succinate (R01954, EC 6.3.4.5). Catalysed by argininosuccinate synthase: argG (pbN1_05220).
Step 3: N-(L-Arginino)succinate => L-Arginine + Fumarate. N-(L-Arginino)succinate <=> Fumarate + L-Arginine (R01086, EC 4.3.2.1). Catalysed by argininosuccinate lyase: argH (pbN1_10490).

Further reactions:
L-Glutamine => Carbamoyl phosphate. 2 ATP + L-Glutamine + HCO3- + H2O <=> 2 ADP + Orthophosphate + L-Glutamate + Carbamoyl phosphate (R00575, EC 6.3.5.5). Catalysed by carbamoyl-phosphate synthase large subunit: carB (pbN1_06890); carbamoyl-phosphate synthase small subunit: carA (pbN1_06900).
L-Glutamate <=> Ammonia. L-Glutamate + NAD+ + H2O <=> 2-Oxoglutarate + Ammonia + NADH + H+ (R00243, EC 1.4.1.2). Catalysed by glutamate dehydrogenase: gdh (pbN1_22070).
L-Glutamate <=> Ammonia. L-Glutamate + NADP+ + H2O <=> 2-Oxoglutarate + Ammonia + NADPH + H+ (R00248, EC 1.4.1.4). Catalysed by glutamate dehydrogenase (NADP+): gdhA (pbN1_03430).
L-Glutamine => Ammonia. L-Glutamine + H2O <=> L-Glutamate + Ammonia (R00256, EC 6.3.5.5). Catalysed by carbamoyl-phosphate synthase large subunit: carB; carbamoyl-phosphate synthase small subunit: carA.
2-Oxoglutarate => L-Glutamate. L-Alanine + 2-Oxoglutarate <=> Pyruvate + L-Glutamate (R00258, EC 2.6.1.2). Catalysed by alanine-synthesizing transaminase: alaA (pbN1_06070).

This pathway is Arginine biosynthesis - Aromatoleum bremense.
KEGG pathway abre00220
Class: Metabolism > Amino acid metabolism

Modules complete in this genome:
Ornithine biosynthesis, glutamate => ornithine (M00028)
Arginine biosynthesis, ornithine => arginine (M00844)
